Glycolysis in Clostridium liquoris

Class: Carbohydrate degradation. Proteins placed by automatic annotation (unreviewed entries).

Sub-pathway: D-glyceraldehyde 3-phosphate and glycerone phosphate from D-glucose
Step 2 of 4: glucose-6-phosphate isomerase (EC 5.3.1.9). Genes: pgi (CLLI_11000, A0A2T0B5A1)
  alpha-D-glucose 6-phosphate = beta-D-fructose 6-phosphate [RHEA:11816]
Step 3 of 4: 6-phosphofructokinase (EC 2.7.1.11). Genes: pfkA (CLLI_01830, A0A2T0B9P7)
  beta-D-fructose 6-phosphate + ATP = beta-D-fructose 1,6-bisphosphate + ADP + H(+) [RHEA:16109]

Sub-pathway: D-glyceraldehyde 3-phosphate from glycerone phosphate
Step 1 of 1: triose-phosphate isomerase (EC 5.3.1.1). Genes: tpiA (CLLI_08010, A0A2T0B6P5)
  D-glyceraldehyde 3-phosphate = dihydroxyacetone phosphate [RHEA:18585]

Sub-pathway: pyruvate from D-glyceraldehyde 3-phosphate
Step 2 of 5: phosphoglycerate kinase (EC 2.7.2.3). Genes: pgk (CLLI_08000, A0A2T0B6F6)
  (2R)-3-phosphoglycerate + ATP = (2R)-3-phospho-glyceroyl phosphate + ADP [RHEA:14801]
Step 3 of 5: phosphoglycerate mutase (2,3-diphosphoglycerate-dependent) (EC 5.4.2.11); phosphoglycerate mutase (2,3-diphosphoglycerate-independent) (EC 5.4.2.12). Genes: gpmI (CLLI_08020, A0A2T0B6E0)
  (2R)-2-phosphoglycerate = (2R)-3-phosphoglycerate [RHEA:15901]
Step 4 of 5: phosphopyruvate hydratase (EC 4.2.1.11). Genes: eno (CLLI_08030, A0A2T0B6F3)
  (2R)-2-phosphoglycerate = phosphoenolpyruvate + H2O [RHEA:10164]
Step 5 of 5: pyruvate kinase (EC 2.7.1.40). Genes: pyk_2 (CLLI_20470, A0A2T0B242), pyk_1 (CLLI_01840, A0A2T0B9N3)
  pyruvate + ATP = phosphoenolpyruvate + ADP + H(+) [RHEA:18157]
